One subsystem of AGORA2 Enterobacteriaceae bacterium 9 2 54FAA, a genome-scale metabolic model of Enterobacteriaceae bacterium 9 2 54FAA, version 2.01: 24 reactions and 34 genes.

1. aconitase (half-reaction A, Citrate hydro-lyase), EC 4.2.1.3
   Citrate <-> cis-Aconitate + Water  (cytosol)
   Genes: 469613.3.peg.1625 or 469613.3.peg.2018

2. aconitase (half-reaction B, Isocitrate hydro-lyase), EC 4.2.1.3
   cis-Aconitate + Water <-> Isocitrate  (cytosol)
   Genes: 469613.3.peg.1625 or 469613.3.peg.2018

3. Isocitrate Dehydrogenase (NADP), EC 1.1.1.42
   Isocitrate + Nicotinamide adenine dinucleotide phosphate -> 2-Oxoglutarate + Carbon dioxide + Nicotinamide adenine dinucleotide phosphate - reduced  (cytosol)
   Genes: 469613.3.1975_7.peg

4. 2-oxoglutarate dehydrogenase, EC 1.2.4.2
   2-Oxoglutarate + proton + Thiamine diphosphate -> 3-Carboxy-1-hydroxypropyl-ThPP + Carbon dioxide  (cytosol)
   Genes: 469613.3.398_11.peg or 469613.3.399_12.peg

5. 3-Carboxy-1-hydroxypropyl-ThPP:lipoamide, EC 1.2.4.2
   3-Carboxy-1-hydroxypropyl-ThPP + lipoamide <-> S-Succinyldihydrolipoamide + Thiamine diphosphate  (cytosol)
   Genes: 469613.3.398_11.peg or 469613.3.399_12.peg

6. Isocitrate lyase, EC 4.1.3.1
   Isocitrate -> glyoxylate + Succinate  (cytosol)
   Genes: 469613.3.3637_41.peg

7. succinate dehydrogenase
   Flavin adenine dinucleotide oxidized + Succinate -> Flavin adenine dinucleotide reduced + Fumarate  (cytosol)
   Genes: (469613.3.peg.2870 and 469613.3.peg.2871 and 469613.3.peg.2872 and 469613.3.peg.2873) or (469613.3.peg.394 and 469613.3.peg.395 and 469613.3.peg.396 and 469613.3.peg.397)

8. fumarate reductase, EC 1.3.99.1
   Fumarate + Menaquinol 8 -> Menaquinone 8 + Succinate  (cytosol)
   Genes: 469613.3.2870_26.peg or 469613.3.2871_24.peg or 469613.3.2872_23.peg or 469613.3.2873_22.peg

9. Malate dehydrogenase (menaquinone 8 as acceptor), EC 1.1.5.4
   L-malate + Menaquinone 8 -> Menaquinol 8 + Oxaloacetate  (cytosol)
   Genes: 469613.3.895_40.peg

10. Malate Dehydrogenase, EC 1.1.1.299, 1.1.1.37
   L-malate + Nicotinamide adenine dinucleotide <-> proton + Nicotinamide adenine dinucleotide - reduced + Oxaloacetate  (cytosol)
   Genes: 469613.3.2926_38.peg

11. Oxaloacetate synthase, reversible, EC 2.3.3.1, 2.3.3.3, 4.1.3.7
   Citrate + Coenzyme A + proton <-> Acetyl-CoA + Water + Oxaloacetate  (cytosol)
   Genes: 469613.3.392.peg

12. phosphoenolpyruvate carboxykinase, EC 4.1.1.49
   ATP + Oxaloacetate -> ADP + Carbon dioxide + Phosphoenolpyruvate  (cytosol)
   Genes: 469613.3.3750_20.peg

13. succinate dehydrogenase (irreversible) (menaquinone8)
   Menaquinone 8 + Succinate -> Fumarate + Menaquinol 8  (cytosol)
   Genes: 469613.3.394_29.peg or 469613.3.395_33.peg

14. fumarate reductase, EC 1.3.99.1
   2-Demethylmenaquinol 8 + Fumarate -> 2-Demethylmenaquinone 8 + Succinate  (cytosol)
   Genes: 469613.3.2870_26.peg or 469613.3.2871_24.peg or 469613.3.2872_23.peg or 469613.3.2873_22.peg

15. succinate dehydrogenase (irreversible), EC 1.3.5.2
   Ubiquinone-8 + Succinate -> Fumarate + Ubiquinol-8  (cytosol)
   Genes: 469613.3.394_29.peg or 469613.3.395_33.peg

16. fumarate reductase, EC 1.3.99.1
   Fumarate + Ubiquinol-8 -> Ubiquinone-8 + Succinate  (cytosol)

17. succinyl-CoA synthetase (ADP-forming), EC 6.2.1.5
   ATP + Coenzyme A + Succinate <-> ADP + hydrogenphosphate + Succinyl-CoA  (cytosol)
   Genes: 469613.3.400_21.peg or 469613.3.401_20.peg

18. succinyl-CoA:enzyme N6-(dihydrolipoyl)lysine S-succinyltransferase, irreversible
   dihydrolipoamide + Succinyl-CoA -> S-Succinyldihydrolipoamide + Coenzyme A  (cytosol)
   Genes: 469613.3.398_11.peg or 469613.3.399_12.peg

19. Fumarase, EC 4.2.1.2
   Fumarate + Water <-> L-malate  (cytosol)
   Genes: 469613.3.2185_36.peg or 469613.3.2517_34.peg or 469613.3.2831_36.peg

20. (S)-Malate:FAD oxidoreductase, irreversible
   Flavin adenine dinucleotide oxidized + L-malate -> Flavin adenine dinucleotide reduced + Oxaloacetate  (cytosol)
   Genes: 469613.3.peg.895

21. Malate dehydrogenase (ubiquinone 8 as acceptor), EC 1.1.5.4
   L-malate + Ubiquinone-8 -> Oxaloacetate + Ubiquinol-8  (cytosol)
   Genes: 469613.3.895_40.peg

22. malic enzyme (NAD), EC 1.1.1.38
   L-malate + Nicotinamide adenine dinucleotide -> Carbon dioxide + Nicotinamide adenine dinucleotide - reduced + Pyruvate  (cytosol)
   Genes: 469613.3.peg.539

23. Citrate Lyase, EC 4.1.3.6
   Citrate -> Acetate + Oxaloacetate  (cytosol)
   Genes: 469613.3.peg.2746 and 469613.3.peg.2747 and 469613.3.peg.2748

24. succinate dehyrdogenase, EC 1.3.99.1
   Flavin adenine dinucleotide reduced + Ubiquinone-8 <-> Flavin adenine dinucleotide oxidized + Ubiquinol-8  (cytosol)
   Genes: (469613.3.peg.2872 and 469613.3.peg.2873) or (469613.3.peg.394 and 469613.3.peg.395 and 469613.3.peg.396 and 469613.3.peg.397)

Subsystem: Citric acid cycle